ROS detoxification in Esox lucius
Subsystem of 8010 (GEMsforTrophicLevels), a genome-scale metabolic model of Esox lucius. It holds 10 reactions and 4 genes.

- 2 H+ + 2 O2- → H2O2 + O2 in the cytosol. HMR_3960 (EC 1.15.1.1), encoded by ENSELUG00000009923 or sod2 or LOC105005984. PMID 17603022, 6240978, 7876265.
- 2 H2O2 → 2 H2O + O2 in the cytosol. HMR_3980 (EC 1.11.1.6), encoded by cat. PMID 12054464, 1657986.
- 2 H2O2 → 2 H2O + O2 in the mitochondria. HMR_3982 (EC 1.11.1.6), encoded by cat. PMID 12054464, 1657986.
- bilirubin + bilirubin-bisglucuronoside → 2 bilirubin-monoglucuronoside in the endoplasmic reticulum. HMR_4767 (EC 2.4.1.95), no gene assigned.
- hydroxide ⇌ hydroxyl radical in the cytosol. HMR_6608, no gene assigned.
- 2 H+ + 2 O2- → H2O2 + O2 in the extracellular. HMR_8409 (EC 1.15.1.1), encoded by LOC105005984.
- 2 H+ + 2 O2- → H2O2 + O2 in the mitochondria. HMR_8410 (EC 1.15.1.1), encoded by sod2.
- 2 H+ + 2 O2- → H2O2 + O2 in the nucleus. HMR_8413 (EC 1.15.1.1), encoded by ENSELUG00000009923.
- 2 H+ + 2 O2- → H2O2 + O2 in the peroxisome. HMR_8415 (EC 1.15.1.1), encoded by ENSELUG00000009923.
- 2 H2O2 → 2 H2O + O2 in the endoplasmic reticulum. Catalase, no gene assigned.